MapMan bin: Protein homeostasis > ubiquitin-proteasome system > ubiquitin-fold protein conjugation > ubiquitin conjugation (ubiquitylation) > ubiquitin-conjugating E2 protein (UBC)
Species: Punica granatum
Database: MapMan bin assignment (PLAZA 5.0)
Identifier: 19.2.2.1.3
Parent bin: Protein homeostasis > ubiquitin-proteasome system > ubiquitin-fold protein conjugation > ubiquitin conjugation (ubiquitylation)

Genes assigned to this bin (14):
PGR142G1375, PGR031G0379, PGR031G1606, PGR119G0953, PGR083G0284, PGR042G2788, PGR004G2896, PGR044G2119, PGR102G2367, PGR031G3596, PGR031G3035, PGR044G0139, PGR044G2497, PGR083G2011
